Molybdopterin biosynthesis in Jeotgalibacillus malaysiensis

Genome GCF_000818095.1 (Bacilli); 11 of 12 orthologous groups present.

- ModA, ABC-type molybdate transport system, periplasmic component (COG0725): JMA_RS02455 (WP_039806834.1, 252 aa)
- ModB, ABC-type molybdate transport system, permease component (COG4149): JMA_RS02460 (WP_039806836.1, 219 aa)
- MoaA, GTP 3',8-cyclase MoaA (COG2896; EC 4.1.99.22): JMA_RS03400 (WP_039807127.1, 335 aa)
- MoaC, Molybdenum cofactor biosynthesis enzyme MoaC (COG0315; EC 4.6.1.17): JMA_RS03370 (WP_039807119.1, 166 aa)
- MoaE, Molybdopterin synthase catalytic subunit MoaE (COG0314; EC 2.8.1.12): JMA_RS03385 (WP_039807123.1, 149 aa)
- MoaD, Molybdopterin synthase sulfur carrier subunit MoaD (COG1977; EC 2.8.1.12): JMA_RS03390 (WP_039807125.1, 76 aa)
- MobA, Molybdopterin-guanine dinucleotide biosynthesis protein A (COG0746; EC 2.7.7.77): JMA_RS21970 (WP_156129507.1, 203 aa)
- MobB, Molybdopterin-guanine dinucleotide biosynthesis adapter protein (COG1763): JMA_RS03380 (WP_039813169.1, 169 aa)
- ThiF, Molybdopterin biosynthesis adenylyltransferase (COG0476; EC 2.7.7.80): JMA_RS03360 (WP_039807116.1, 340 aa), JMA_RS17470 (WP_039812710.1, 602 aa), JMA_RS17785 (WP_039812845.1, 339 aa)
- MoeA, Molybdopterin Mo-transferase (COG0303; EC 2.10.1.1): JMA_RS03375 (WP_039807121.1, 418 aa)
- MoaB, Molybdopterin adenylyltransferase MoaB/MogA (COG0521; EC 2.7.7.75): JMA_RS03405 (WP_039807128.1, 168 aa)
Not found in this genome: ModC (COG4148)
